Organism: Pseudonocardia bannensis. Proteins placed by automatic annotation (unreviewed entries).

Sub-pathway: IMP from hypoxanthine
Step 1 of 1: hypoxanthine phosphoribosyltransferase (EC 2.4.2.8). Genes: hpt (HF519_19660, A0A848DMU4)
  IMP + diphosphate = hypoxanthine + 5-phospho-alpha-D-ribose 1-diphosphate [RHEA:17973]
  GMP + diphosphate = guanine + 5-phospho-alpha-D-ribose 1-diphosphate [RHEA:25424]

Pathway: IMP biosynthesis via salvage pathway (purine metabolism) in Pseudonocardia bannensis.
